A KEGG organism pathway
Organism: Photobacterium ganghwense (Prokaryotes > Bacteria > other Gammaproteobacteria > Photobacterium)
Genes are placed on KEGG's reference pathway by orthology. The organism may not use every step.
Only part of this genome's gene assignments is listed here.

Reaction sequence 1
Step 1: beta-D-Glucose 6-phosphate => D-Glucono-1,5-lactone 6-phosphate. beta-D-Glucose 6-phosphate + NADP+ <=> D-Glucono-1,5-lactone 6-phosphate + NADPH + H+ (R02736, EC 1.1.1.363, 1.1.1.49). Catalysed by glucose-6-phosphate 1-dehydrogenase: FH974_06800. Alternatively: beta-D-Glucose 6-phosphate + NAD+ <=> D-Glucono-1,5-lactone 6-phosphate + NADH + H+ (R10907, EC 1.1.1.363). Catalysed by glucose-6-phosphate 1-dehydrogenase: FH974_06800.
Step 2: D-Glucono-1,5-lactone 6-phosphate => 6-Phospho-D-gluconate. D-Glucono-1,5-lactone 6-phosphate + H2O <=> 6-Phospho-D-gluconate (R02035, EC 3.1.1.31). Catalysed by 6-phosphogluconolactonase: pgl (FH974_06805).
Step 3: 6-Phospho-D-gluconate => D-Ribulose 5-phosphate. 6-Phospho-D-gluconate + NADP+ <=> D-Ribulose 5-phosphate + CO2 + NADPH + H+ (R01528, EC 1.1.1.44). Catalysed by 6-phosphogluconate dehydrogenase: gnd (FH974_06810). Alternatively: 6-Phospho-D-gluconate + NAD+ <=> D-Ribulose 5-phosphate + CO2 + NADH + H+ (R10221, EC 1.1.1.343). Catalysed by 6-phosphogluconate dehydrogenase: gnd.
Step 4: D-Ribulose 5-phosphate <=> D-Xylulose 5-phosphate (R01529, EC 5.1.3.1). Catalysed by ribulose-phosphate 3-epimerase: FH974_01110.
Step 5: From the product of step 3: D-Ribulose 5-phosphate <=> D-Ribose 5-phosphate. D-Ribose 5-phosphate <=> D-Ribulose 5-phosphate (R01056, EC 5.3.1.6). Catalysed by ribose 5-phosphate isomerase A: rpiA (FH974_02380).
Step 6: D-Ribose 5-phosphate + D-Xylulose 5-phosphate <=> Sedoheptulose 7-phosphate + D-Glyceraldehyde 3-phosphate. Sedoheptulose 7-phosphate + D-Glyceraldehyde 3-phosphate <=> D-Ribose 5-phosphate + D-Xylulose 5-phosphate (R01641, EC 2.2.1.1). Catalysed by transketolase: tkt (FH974_02330), tkt (FH974_16255).
Step 7: Sedoheptulose 7-phosphate + D-Glyceraldehyde 3-phosphate <=> D-Erythrose 4-phosphate + D-Fructose 6-phosphate (R08575, EC 2.2.1.2). Catalysed by transaldolase: tal (FH974_16260).
Step 8: D-Erythrose 4-phosphate + D-Xylulose 5-phosphate <=> D-Fructose 6-phosphate + D-Glyceraldehyde 3-phosphate. D-Fructose 6-phosphate + D-Glyceraldehyde 3-phosphate <=> D-Erythrose 4-phosphate + D-Xylulose 5-phosphate (R01067, EC 2.2.1.1). Catalysed by transketolase: tkt.
Step 9: D-Fructose 6-phosphate <=> alpha-D-Glucose 6-phosphate. alpha-D-Glucose 6-phosphate <=> D-Fructose 6-phosphate (R13199, EC 5.3.1.9). Catalysed by glucose-6-phosphate isomerase: pgi (FH974_14395).
Step 10: alpha-D-Glucose 6-phosphate <=> beta-D-Glucose 6-phosphate (R02739, EC 5.3.1.9). Catalysed by glucose-6-phosphate isomerase: pgi.

Reaction sequence 2
Step 1: beta-D-Glucose 6-phosphate => D-Glucono-1,5-lactone 6-phosphate. Reaction R02736 (FH974_06800), as in step 1 of reaction sequence 1.
Step 2: D-Glucono-1,5-lactone 6-phosphate => 6-Phospho-D-gluconate. Reaction R02035 (pgl), as in step 2 of reaction sequence 1.
Step 3: 6-Phospho-D-gluconate => 2-Dehydro-3-deoxy-6-phospho-D-gluconate. 6-Phospho-D-gluconate <=> 2-Dehydro-3-deoxy-6-phospho-D-gluconate + H2O (R02036, EC 4.2.1.12). Catalysed by phosphogluconate dehydratase: FH974_24910.
Step 4: 2-Dehydro-3-deoxy-6-phospho-D-gluconate <=> D-Glyceraldehyde 3-phosphate + Pyruvate (R05605, EC 4.1.2.14). Catalysed by 2-dehydro-3-deoxyphosphogluconate aldolase / (4S)-4-hydroxy-2-oxoglutarate aldolase: FH974_06275, FH974_23435, FH974_24915.

Reaction sequence 3 (genes listed for only part of it)
Step 1: D-Ribulose 5-phosphate + Formaldehyde <=> D-arabino-Hex-3-ulose 6-phosphate. Reaction R05338.
Step 2: D-arabino-Hex-3-ulose 6-phosphate <=> D-Fructose 6-phosphate. Reaction R05339.
Step 3: D-Fructose 6-phosphate => D-Fructose 1,6-bisphosphate. ATP + D-Fructose 6-phosphate <=> ADP + D-Fructose 1,6-bisphosphate (R00756, EC 2.7.1.11). Catalysed by 6-phosphofructokinase 1: pfkA (FH974_00890).
Step 4: D-Fructose 1,6-bisphosphate <=> D-Glyceraldehyde 3-phosphate. D-Fructose 1,6-bisphosphate <=> Glycerone phosphate + D-Glyceraldehyde 3-phosphate (R01068, EC 4.1.2.13). Catalysed by fructose-bisphosphate aldolase, class II: fbaA (FH974_02345).

Further reactions
* D-Ribose 5-phosphate <=> 5-Phospho-alpha-D-ribose 1-diphosphate. ATP + D-Ribose 5-phosphate <=> AMP + 5-Phospho-alpha-D-ribose 1-diphosphate (R01049, EC 2.7.6.1). Catalysed by ribose-phosphate pyrophosphokinase: FH974_03710.
* 2-Dehydro-3-deoxy-D-gluconate => 2-Dehydro-3-deoxy-6-phospho-D-gluconate. ATP + 2-Dehydro-3-deoxy-D-gluconate <=> ADP + 2-Dehydro-3-deoxy-6-phospho-D-gluconate (R01541, EC 2.7.1.45). Catalysed by 2-dehydro-3-deoxygluconokinase: FH974_06270, FH974_23430.
* D-Fructose 1,6-bisphosphate => D-Fructose 6-phosphate. D-Fructose 1,6-bisphosphate + H2O <=> D-Fructose 6-phosphate + Orthophosphate (R00762, EC 3.1.3.11). Catalysed by fructose-1,6-bisphosphatase II: glpX (FH974_00920); fructose-1,6-bisphosphatase I: fbp (FH974_14065).
* alpha-D-Glucose 6-phosphate <=> beta-D-Fructose 6-phosphate (R02740, EC 5.3.1.9). Catalysed by glucose-6-phosphate isomerase: pgi.
* D-Gluconic acid => 6-Phospho-D-gluconate. ATP + D-Gluconic acid <=> ADP + 6-Phospho-D-gluconate (R01737, EC 2.7.1.12). Catalysed by gluconokinase: FH974_24905.
* D-Glycerate => 2-Phospho-D-glycerate. D-Glycerate + ATP <=> 2-Phospho-D-glycerate + ADP (R08572, EC 2.7.1.165). Catalysed by glycerate 2-kinase: FH974_18560.
* D-Ribose <=> D-Ribose 5-phosphate. ATP + D-Ribose <=> ADP + D-Ribose 5-phosphate (R01051, EC 2.7.1.15). Catalysed by ribokinase: rbsK (FH974_17305).
* alpha-D-Ribose 1-phosphate <=> D-Ribose 5-phosphate (R01057, EC 5.4.2.2, 5.4.2.7). Catalysed by phosphoglucomutase: pgm (FH974_04685); phosphopentomutase: FH974_12840.
* 2-Deoxy-D-ribose 1-phosphate <=> 2-Deoxy-D-ribose 5-phosphate (R02749, EC 5.4.2.7). Catalysed by phosphopentomutase: FH974_12840.
* 2-Deoxy-D-ribose 5-phosphate <=> D-Glyceraldehyde 3-phosphate. 2-Deoxy-D-ribose 5-phosphate <=> D-Glyceraldehyde 3-phosphate + Acetaldehyde (R01066, EC 4.1.2.4). Catalysed by deoxyribose-phosphate aldolase: deoC (FH974_12850).
* Deoxyribose <=> 2-Deoxy-D-ribose 5-phosphate. 2-Deoxy-D-ribose 5-phosphate + ADP <=> Deoxyribose + ATP (R02750, EC 2.7.1.15). Catalysed by ribokinase: rbsK.
* D-Ribose 1,5-bisphosphate => 5-Phospho-alpha-D-ribose 1-diphosphate. D-Ribose 1,5-bisphosphate + ATP <=> 5-Phospho-alpha-D-ribose 1-diphosphate + ADP (R06836, EC 2.7.4.23). Catalysed by ribose 1,5-bisphosphokinase: phnN (FH974_17755).

Name of this pathway: Pentose phosphate pathway - Photobacterium ganghwense
KEGG pathway pgh00030
Class: Metabolism > Carbohydrate metabolism

The pentose phosphate pathway is a process of glucose turnover that produces NADPH as reducing equivalents and pentoses as essential parts of nucleotides. There are two different phases in the pathway. One is irreversible oxidative phase in which glucose-6P is converted to ribulose-5P by oxidative decarboxylation, and NADPH is generated. The other is reversible non-oxidative phase in which phosphorylated sugars are interconverted to generate xylulose-5P, ribulose-5P, and ribose-5P. Phosphoribosyl pyrophosphate (PRPP) formed from ribose-5P is an activated compound used in the biosynthesis of histidine and purine/pyrimidine nucleotides. This pathway map also shows the Entner-Doudoroff pathway where 6-P-gluconate is dehydrated and then cleaved into pyruvate and glyceraldehyde-3P.

Modules complete in this genome
* Pentose phosphate pathway (Pentose phosphate cycle) (M00004)
* PRPP biosynthesis, ribose-5P => PRPP (M00005)
* Pentose phosphate pathway, oxidative phase, glucose-6P => ribulose-5P (M00006)
* Pentose phosphate pathway, non-oxidative phase, fructose-6P => ribose-5P (M00007)
* Entner-Doudoroff pathway, glucose-6P => glyceraldehyde-3P + pyruvate (M00008)
